EMBL GEMs Verminephrobacter eiseniae EF01 2: Butanoate metabolism
Organism: Verminephrobacter eiseniae EF01 2
3 reactions and 2 genes.
The model file names no subsystems; reactions are grouped by the subsystem or pathway that their identifiers have in BiGG, VMH, KEGG or MetaCyc, so a group may be only a fragment of its pathway.

- NAD+ + R Acetoin → H+ + NADH + Diacetyl in the cytosol. Acetoin dehydrogenase (EC 1.1.1.303), encoded by WP_041950915.1.
- NADP+ + R Acetoin → H+ + NADPH + Diacetyl in the cytosol. Acetoin dehydrogenase, encoded by WP_041950915.1.
- CO2 + H2O ⇌ H+ + Bicarbonate in the cytosol. HCO3 equilibration reaction (EC 4.2.1.1), encoded by WP_011809109.1 (can also be spontaneous).